# Lus10042731.g targets

Organism: Linum usitatissimum
Source: PlantRegMap

Targets with a motif in a conserved element (37):
Lus10000497.g, Lus10001290.g, Lus10003495.g, Lus10004223.g, Lus10006593.g, Lus10007529.g, Lus10007778.g, Lus10008305.g, Lus10009233.g, Lus10009750.g, Lus10009880.g, Lus10010227.g, Lus10011671.g, Lus10012339.g, Lus10015783.g, Lus10017199.g, Lus10017790.g, Lus10018786.g, Lus10018831.g, Lus10019005.g, Lus10020474.g, Lus10023043.g, Lus10024506.g, Lus10024533.g, Lus10024999.g,
Lus10026266.g, Lus10026441.g, Lus10027355.g, Lus10027360.g, Lus10033380.g, Lus10034726.g, Lus10036051.g, Lus10037022.g, Lus10037072.g, Lus10040074.g, Lus10042383.g, Lus10042405.g
